Pathway: Histidine metabolism - Haematobacter massiliensis
KEGG pathway hml00340
Organism: Haematobacter massiliensis (Prokaryotes > Bacteria > Alphaproteobacteria > Haematobacter)
Genes are placed on KEGG's reference pathway by orthology. The organism may not use every step.
Class: Metabolism > Amino acid metabolism

Histidine degradation, histidine => N-formiminoglutamate => glutamate (module M00045, complete in this genome):
(1) L-Histidine => Urocanate. L-Histidine <=> Urocanate + Ammonia (R01168, EC 4.3.1.3). Catalysed by histidine ammonia-lyase: hutH (HmaOT1_02720).
(2) Urocanate => 4-Imidazolone-5-propanoate. 4-Imidazolone-5-propanoate <=> Urocanate + H2O (R02914, EC 4.2.1.49). Catalysed by urocanate hydratase: HmaOT1_02730.
(3) 4-Imidazolone-5-propanoate => N-Formimino-L-glutamate. 4-Imidazolone-5-propanoate + H2O <=> N-Formimino-L-glutamate (R02288, EC 3.5.2.7). Catalysed by imidazolonepropionase: HmaOT1_02715.
(4) N-Formimino-L-glutamate => N-Formyl-L-glutamate. N-Formimino-L-glutamate + H2O <=> N-Formyl-L-glutamate + Ammonia (R02286, EC 3.5.3.13). Catalysed by formimidoylglutamate deiminase: HmaOT1_02745.
(5) N-Formyl-L-glutamate => L-Glutamate. N-Formyl-L-glutamate + H2O <=> Formate + L-Glutamate (R00525, EC 3.5.1.68). Catalysed by N-formylglutamate deformylase: hutG (HmaOT1_02725).

Histidine biosynthesis, PRPP => histidine (module M00026, partly present):
(1) 5-Phospho-alpha-D-ribose 1-diphosphate <=> 1-(5-Phospho-D-ribosyl)-ATP. 1-(5-Phospho-D-ribosyl)-ATP + Diphosphate <=> ATP + 5-Phospho-alpha-D-ribose 1-diphosphate (R01071, EC 2.4.2.17). Catalysed by ATP phosphoribosyltransferase: HmaOT1_12840; ATP phosphoribosyltransferase regulatory subunit: HmaOT1_12845.
(2) 1-(5-Phospho-D-ribosyl)-ATP => Phosphoribosyl-AMP. 1-(5-Phospho-D-ribosyl)-ATP + H2O <=> Phosphoribosyl-AMP + Diphosphate (R04035, EC 3.6.1.31). Catalysed by phosphoribosyl-ATP pyrophosphohydrolase: HmaOT1_06645.
(3) Phosphoribosyl-AMP => 5-(5-Phospho-D-ribosylaminoformimino)-1-(5-phosphoribosyl)-imidazole-4-carboxamide. Phosphoribosyl-AMP + H2O <=> 5-(5-Phospho-D-ribosylaminoformimino)-1-(5-phosphoribosyl)-imidazole-4-carboxamide (R04037, EC 3.5.4.19). Catalysed by phosphoribosyl-AMP cyclohydrolase: hisI (HmaOT1_08365).
(4) 5-(5-Phospho-D-ribosylaminoformimino)-1-(5-phosphoribosyl)-imidazole-4-carboxamide <=> N-(5'-Phospho-D-1'-ribulosylformimino)-5-amino-1-(5''-phospho-D-ribosyl)-4-imidazolecarboxamide (R04640, EC 5.3.1.16). Catalysed by phosphoribosylformimino-5-aminoimidazole carboxamide ribotide isomerase: hisA (HmaOT1_06660).
(5) N-(5'-Phospho-D-1'-ribulosylformimino)-5-amino-1-(5''-phospho-D-ribosyl)-4-imidazolecarboxamide => D-erythro-1-(Imidazol-4-yl)glycerol 3-phosphate. N-(5'-Phospho-D-1'-ribulosylformimino)-5-amino-1-(5''-phospho-D-ribosyl)-4-imidazolecarboxamide + L-Glutamine <=> D-erythro-1-(Imidazol-4-yl)glycerol 3-phosphate + 1-(5'-Phosphoribosyl)-5-amino-4-imidazolecarboxamide + L-Glutamate (R04558, EC 4.3.2.10). Catalysed by imidazole glycerol-phosphate synthase subunit HisF: hisF (HmaOT1_06650); imidazole glycerol-phosphate synthase subunit HisH: hisH (HmaOT1_06780).
(6) D-erythro-1-(Imidazol-4-yl)glycerol 3-phosphate => 3-(Imidazol-4-yl)-2-oxopropyl phosphate. D-erythro-1-(Imidazol-4-yl)glycerol 3-phosphate <=> 3-(Imidazol-4-yl)-2-oxopropyl phosphate + H2O (R03457, EC 4.2.1.19). Catalysed by imidazoleglycerol-phosphate dehydratase: hisB (HmaOT1_06775).
(7) 3-(Imidazol-4-yl)-2-oxopropyl phosphate <=> L-Histidinol phosphate. L-Histidinol phosphate + 2-Oxoglutarate <=> 3-(Imidazol-4-yl)-2-oxopropyl phosphate + L-Glutamate (R03243, EC 2.6.1.9). Catalysed by histidinol-phosphate aminotransferase: HmaOT1_16030, HmaOT1_11410, HmaOT1_09350.
(8) L-Histidinol phosphate => L-Histidinol. Reaction R03013. No gene is listed for this step.
(9) L-Histidinol => L-Histidinal. L-Histidinol + NAD+ <=> L-Histidinal + NADH + H+ (R03012, EC 1.1.1.23). Catalysed by histidinol dehydrogenase: hisD (HmaOT1_05075).
(10) L-Histidinal => L-Histidine. L-Histidinal + H2O + NAD+ <=> L-Histidine + NADH + H+ (R01163, EC 1.1.1.23). Catalysed by histidinol dehydrogenase: hisD.

Further reactions:
  Imidazole-4-acetaldehyde => Imidazole-4-acetate. Imidazole-4-acetaldehyde + NAD+ + H2O <=> Imidazole-4-acetate + NADH + H+ (R04065, EC 1.2.1.3). Catalysed by aldehyde dehydrogenase (NAD+): HmaOT1_07435, HmaOT1_09300.

Modules complete in this genome:
  Histidine degradation, histidine => N-formiminoglutamate => glutamate (M00045)
